EMBL GEMs Clostridium josui JCM 17888: Glycerophospholipid metabolism
Organism: Clostridium josui JCM 17888
109 reactions and 12 genes.
The model file names no subsystems; reactions are grouped by the subsystem or pathway that their identifiers have in BiGG, VMH, KEGG or MetaCyc, so a group may be only a fragment of its pathway.

- 2-Acyl-sn-glycero-3-phosphoethanolamine (n-C16:0) + ATP + Hexadecanoate (n-C16:0) → AMP + Phosphatidylethanolamine (dihexadecanoyl, n-C16:0) + Diphosphate in the cytosol. 2-acyl-glycerophospho-ethanolamine acyltransferase (n-C16:0) (EC 2.3.1.40), encoded by WP_024833219.1.
- 2-Acyl-sn-glycero-3-phosphoethanolamine (n-C16:1) + ATP + Hexadecenoate (n-C16:1) → AMP + Phosphatidylethanolamine (dihexadec-9enoyl, n-C16:1) + Diphosphate in the cytosol. 2-acyl-glycerophospho-ethanolamine acyltransferase (n-C16:1), encoded by WP_024833219.1.
- 2-Acyl-sn-glycero-3-phosphoglycerol (n-C14:0) + ATP + Tetradecanoate (n-C14:0) → AMP + Phosphatidylglycerol (ditetradecanoyl, n-C14:0) + Diphosphate in the cytosol. 2-acyl-glycerophospho-glycerol acyltransferase (n-C14:0), encoded by WP_024833219.1.
- 2-Acyl-sn-glycero-3-phosphoglycerol (n-C16:0) + ATP + Hexadecanoate (n-C16:0) → AMP + Phosphatidylglycerol (dihexadecanoyl, n-C16:0) + Diphosphate in the cytosol. 2-acyl-glycerophospho-glycerol acyltransferase (n-C16:0), encoded by WP_024833219.1.
- 2-Acyl-sn-glycero-3-phosphoglycerol (n-C16:1) + ATP + Hexadecenoate (n-C16:1) → AMP + Phosphatidylglycerol (dihexadec-9-enoyl, n-C16:1) + Diphosphate in the cytosol. 2-acyl-glycerophospho-glycerol acyltransferase (n-C16:1), encoded by WP_024833219.1.
- H+ + Phosphate + Cis-tetradec-7-enoyl-[acyl-carrier protein] (n-C14:1) → Acyl carrier protein + Tetradecanoyl-phosphate (n-C14:1) in the cytosol. Acyl-(acyl carrier protein):phosphate acyltransferase (C14:1), no gene assigned.
- Glycerol 3-phosphate + Tetradecanoyl-phosphate (n-C14:1) → 1-tetradec-7-enoyl-sn-glycerol 3-phosphate + H+ + Phosphate in the cytosol. Acyl-phosphate:glycerol-3-phosphate acyltransferase (C14:1), encoded by WP_024831457.1.
- 1-tetradec-7-enoyl-sn-glycerol 3-phosphate + Cis-tetradec-7-enoyl-[acyl-carrier protein] (n-C14:1) → Acyl carrier protein + 1,2-ditetradec-7-enoyl-sn-glycerol 3-phosphate in the cytosol. 1-tetradec-7-enoyl-sn-glycerol 3-phosphate O-acyltransferase (n-C14:1) (EC 2.3.1.51), encoded by WP_024831681.1.
- CTP + H+ + 1,2-ditetradec-7-enoyl-sn-glycerol 3-phosphate → CDP-1,2-ditetradec-7-enoylglycerol + Diphosphate in the cytosol. CDP-diacylglycerol synthetase (n-C14:1) (EC 2.7.7.41), encoded by WP_024833906.1.
- CDP-1,2-ditetradec-7-enoylglycerol + Glycerol 3-phosphate → CMP + H+ + Phosphatidylglycerophosphate (ditetradec-7-enoyl, n-C14:1) in the cytosol. Phosphatidylglycerol synthase (n-C14:1), encoded by WP_024833690.1.
- 1,2-Diacyl-sn-glycerol (didodecanoyl, n-C12:0) + ATP → ADP + H+ + 1,2-didodecanoyl-sn-glycerol 3-phosphate in the cytosol. Diacylglycerol kinase (n-C12:0), encoded by WP_024834742.1.
- CTP + H+ + 1,2-didodecanoyl-sn-glycerol 3-phosphate → CDP-1,2-didodecanoylglycerol + Diphosphate in the cytosol. CDP-diacylglycerol synthetase (n-C12:0) (EC 2.7.7.41), encoded by WP_024833906.1 or WP_024833917.1.
- CDP-1,2-didodecanoylglycerol + Glycerol 3-phosphate → CMP + H+ + Phosphatidylglycerophosphate (didodecanoyl, n-C12:0) in the cytosol. Phosphatidylglycerol synthase (n-C12:0) (EC 2.7.8.5), encoded by WP_024833690.1.
- CDP-1,2-didodecanoylglycerol + L-Serine → CMP + H+ + Phosphatidylserine (didodecanoyl, n-C12:0) in the cytosol. Phosphatidylserine syntase (n-C12:0) (EC 2.7.8.8), encoded by WP_024832704.1.
- H+ + Phosphatidylserine (didodecanoyl, n-C12:0) → CO2 + Phosphatidylethanolamine (didodecanoyl, n-C12:0) in the cytosol. Phosphatidylserine decarboxylase (n-C12:0) (EC 4.1.1.65), encoded by WP_024833260.1.
- 1,2-Diacyl-sn-glycerol (ditetradecanoyl, n-C14:0) + ATP → ADP + H+ + 1,2-ditetradecanoyl-sn-glycerol 3-phosphate in the cytosol. Diacylglycerol kinase (n-C14:0), encoded by WP_024834742.1.
- CTP + H+ + 1,2-ditetradecanoyl-sn-glycerol 3-phosphate → CDP-1,2-ditetradecanoylglycerol + Diphosphate in the cytosol. CDP-diacylglycerol synthetase (n-C14:0) (EC 2.7.7.41), encoded by WP_024833906.1 or WP_024833917.1.
- CDP-1,2-ditetradecanoylglycerol + Glycerol 3-phosphate → CMP + H+ + Phosphatidylglycerophosphate (ditetradecanoyl, n-C14:0) in the cytosol. Phosphatidylglycerol synthase (n-C14:0), encoded by WP_024833690.1.
- CDP-1,2-ditetradecanoylglycerol + L-Serine → CMP + H+ + Phosphatidylserine (ditetradecanoyl, n-C14:0) in the cytosol. Phosphatidylserine syntase (n-C14:0), encoded by WP_024832704.1.
- H+ + Phosphatidylserine (ditetradecanoyl, n-C14:0) → CO2 + Phosphatidylethanolamine (ditetradecanoyl, n-C14:0) in the cytosol. Phosphatidylserine decarboxylase (n-C14:0), encoded by WP_024833260.1.
- 1,2-Diacyl-sn-glycerol (dihexadecanoyl, n-C16:0) + ATP → ADP + H+ + 1,2-dihexadecanoyl-sn-glycerol 3-phosphate in the cytosol. Diacylglycerol kinase (n-C16:0) (EC 2.7.1.107), encoded by WP_024834742.1.
- CTP + H+ + 1,2-dihexadecanoyl-sn-glycerol 3-phosphate → CDP-1,2-dihexadecanoylglycerol + Diphosphate in the cytosol. CDP-diacylglycerol synthetase (n-C16:0) (EC 2.7.7.41), encoded by WP_024833906.1 or WP_024833917.1.
- CDP-1,2-dihexadecanoylglycerol + Glycerol 3-phosphate → CMP + H+ + Phosphatidylglycerophosphate (dihexadecanoyl, n-C16:0) in the cytosol. Phosphatidylglycerol synthase (n-C16:0) (EC 2.7.8.5), encoded by WP_024833690.1.
- CDP-1,2-dihexadecanoylglycerol + L-Serine → CMP + H+ + Phosphatidylserine (dihexadecanoyl, n-C16:0) in the cytosol. Phosphatidylserine syntase (n-C16:0) (EC 2.7.8.8), encoded by WP_024832704.1.
- H+ + Phosphatidylserine (dihexadecanoyl, n-C16:0) → CO2 + Phosphatidylethanolamine (dihexadecanoyl, n-C16:0) in the cytosol. Phosphatidylserine decarboxylase (n-C16:0) (EC 4.1.1.65), encoded by WP_024833260.1.
- 1,2-Diacyl-sn-glycerol (dihexadec-9-enoyl, n-C16:1) + ATP → ADP + H+ + 1,2-dihexadec-9-enoyl-sn-glycerol 3-phosphate in the cytosol. Diacylglycerol kinase (n-C16:1), encoded by WP_024834742.1.
- CTP + H+ + 1,2-dihexadec-9-enoyl-sn-glycerol 3-phosphate → CDP-1,2-dihexadec-9-enoylglycerol + Diphosphate in the cytosol. CDP-diacylglycerol synthetase (n-C16:1) (EC 2.7.7.41), encoded by WP_024833906.1 or WP_024833917.1.
- CDP-1,2-dihexadec-9-enoylglycerol + Glycerol 3-phosphate → CMP + H+ + Phosphatidylglycerophosphate (dihexadec-9-enoyl, n-C16:1) in the cytosol. Phosphatidylglycerol synthase (n-C16:1) (EC 2.7.8.5), encoded by WP_024833690.1.
- CDP-1,2-dihexadec-9-enoylglycerol + L-Serine → CMP + H+ + Phosphatidylserine (dihexadec-9-enoyl, n-C16:1) in the cytosol. Phosphatidylserine syntase (n-C16:1) (EC 2.7.8.8), encoded by WP_024832704.1.
- H+ + Phosphatidylserine (dihexadec-9-enoyl, n-C16:1) → CO2 + Phosphatidylethanolamine (dihexadec-9enoyl, n-C16:1) in the cytosol. Phosphatidylserine decarboxylase (n-C16:1) (EC 4.1.1.65), encoded by WP_024833260.1.
- 1,2-Diacyl-sn-glycerol (dioctadecanoyl, n-C18:0) + ATP → ADP + H+ + 1,2-dioctadecanoyl-sn-glycerol 3-phosphate in the cytosol. Diacylglycerol kinase (n-C18:0), encoded by WP_024834742.1.
- CTP + H+ + 1,2-dioctadecanoyl-sn-glycerol 3-phosphate → CDP-1,2-dioctadecanoylglycerol + Diphosphate in the cytosol. CDP-diacylglycerol synthetase (n-C18:0) (EC 2.7.7.41), encoded by WP_024833906.1 or WP_024833917.1.
- CDP-1,2-dioctadecanoylglycerol + Glycerol 3-phosphate → CMP + H+ + Phosphatidylglycerophosphate (dioctadecanoyl, n-C18:0) in the cytosol. Phosphatidylglycerol synthase (n-C18:0) (EC 2.7.8.5), encoded by WP_024833690.1.
- CDP-1,2-dioctadecanoylglycerol + L-Serine → CMP + H+ + Phosphatidylserine (dioctadecanoyl, n-C18:0) in the cytosol. Phosphatidylserine syntase (n-C18:0) (EC 2.7.8.8), encoded by WP_024832704.1.
- H+ + Phosphatidylserine (dioctadecanoyl, n-C18:0) → CO2 + Phosphatidylethanolamine (dioctadecanoyl, n-C18:0) in the cytosol. Phosphatidylserine decarboxylase (n-C18:0) (EC 4.1.1.65), encoded by WP_024833260.1.
- 1,2-Diacyl-sn-glycerol (dioctadec-11-enoyl, n-C18:1) + ATP → ADP + H+ + 1,2-dioctadec-11-enoyl-sn-glycerol 3-phosphate in the cytosol. Diacylglycerol kinase (n-C18:1), encoded by WP_024834742.1.
- CTP + H+ + 1,2-dioctadec-11-enoyl-sn-glycerol 3-phosphate → CDP-1,2-dioctadec-11-enoylglycerol + Diphosphate in the cytosol. CDP-diacylglycerol synthetase (n-C18:1) (EC 2.7.7.41), encoded by WP_024833906.1 or WP_024833917.1.
- CDP-1,2-dioctadec-11-enoylglycerol + Glycerol 3-phosphate → CMP + H+ + Phosphatidylglycerophosphate (dioctadec-11-enoyl, n-C18:1) in the cytosol. Phosphatidylglycerol synthase (n-C18:1) (EC 2.7.8.5), encoded by WP_024833690.1.
- CDP-1,2-dioctadec-11-enoylglycerol + L-Serine → CMP + H+ + Phosphatidylserine (dioctadec-11-enoyl, n-C18:1) in the cytosol. Phosphatidylserine syntase (n-C18:1) (EC 2.7.8.8), encoded by WP_024832704.1.
- H+ + Phosphatidylserine (dioctadec-11-enoyl, n-C18:1) → CO2 + Phosphatidylethanolamine (dioctadec-11-enoyl, n-C18:1) in the cytosol. Phosphatidylserine decarboxylase (n-C18:1) (EC 4.1.1.65), encoded by WP_024833260.1.
- 2-tetradec-7-enoyl-sn-glycerol 3-phosphate + H2O → Glycerol 3-phosphate + 2 H+ + Tetradecenoate (n-C14:1) in the cytosol. Lysophospholipase L2 (2-acylglycerophosphotidate, n-C14:1) (EC 3.1.1.5), no gene assigned.
- Dodecanoyl-ACP (n-C12:0ACP) + Glycerol 3-phosphate → 1-dodecanoyl-sn-glycerol 3-phosphate + Acyl carrier protein in the cytosol. Glycerol-3-phosphate acyltransferase (C12:0) (EC 2.3.1.15), encoded by WP_034848383.1.
- 1-dodecanoyl-sn-glycerol 3-phosphate + Dodecanoyl-ACP (n-C12:0ACP) → Acyl carrier protein + 1,2-didodecanoyl-sn-glycerol 3-phosphate in the cytosol. 1-tetradecanoyl-sn-glycerol 3-phosphate O-acyltransferase (n-C12:0) (EC 2.3.1.51), encoded by WP_024831681.1.
- Glycerol 3-phosphate + Myristoyl-ACP (n-C14:0ACP) → 1-tetradecanoyl-sn-glycerol 3-phosphate + Acyl carrier protein in the cytosol. Glycerol-3-phosphate acyltransferase (C14:0) (EC 2.3.1.15), encoded by WP_034848383.1.
- 1-tetradecanoyl-sn-glycerol 3-phosphate + Myristoyl-ACP (n-C14:0ACP) → Acyl carrier protein + 1,2-ditetradecanoyl-sn-glycerol 3-phosphate in the cytosol. 1-tetradecanoyl-sn-glycerol 3-phosphate O-acyltransferase (n-C14:0) (EC 2.3.1.51), encoded by WP_024831681.1.
- Glycerol 3-phosphate + Palmitoyl-ACP (n-C16:0ACP) → 1-hexadecanoyl-sn-glycerol 3-phosphate + Acyl carrier protein in the cytosol. Glycerol-3-phosphate acyltransferase (C16:0) (EC 2.3.1.15), encoded by WP_024831457.1 or WP_034848383.1.
- 1-hexadecanoyl-sn-glycerol 3-phosphate + Palmitoyl-ACP (n-C16:0ACP) → Acyl carrier protein + 1,2-dihexadecanoyl-sn-glycerol 3-phosphate in the cytosol. 1-hexadecanoyl-sn-glycerol 3-phosphate O-acyltransferase (n-C16:0) (EC 2.3.1.51), encoded by WP_024831681.1.
- Glycerol 3-phosphate + Cis-hexadec-9-enoyl-[acyl-carrier protein] (n-C16:1) → 1-hexadec-9-enoyl-sn-glycerol 3-phosphate + Acyl carrier protein in the cytosol. Glycerol-3-phosphate acyltransferase (C16:1) (EC 2.3.1.15), encoded by WP_024831457.1 or WP_034848383.1.
- 1-hexadec-9-enoyl-sn-glycerol 3-phosphate + Cis-hexadec-9-enoyl-[acyl-carrier protein] (n-C16:1) → Acyl carrier protein + 1,2-dihexadec-9-enoyl-sn-glycerol 3-phosphate in the cytosol. 1-hexadec-7-enoyl-sn-glycerol 3-phosphate O-acyltransferase (n-C16:1) (EC 2.3.1.51), encoded by WP_024831681.1.
- Glycerol 3-phosphate + Octadecanoyl-ACP (n-C18:0ACP) → 1-octadecanoyl-sn-glycerol 3-phosphate + Acyl carrier protein in the cytosol. Glycerol-3-phosphate acyltransferase (C18:0) (EC 2.3.1.15), encoded by WP_024831457.1 or WP_034848383.1.
- 1-octadecanoyl-sn-glycerol 3-phosphate + Octadecanoyl-ACP (n-C18:0ACP) → Acyl carrier protein + 1,2-dioctadecanoyl-sn-glycerol 3-phosphate in the cytosol. 1-octadecanoyl-sn-glycerol 3-phosphate O-acyltransferase (n-C18:0) (EC 2.3.1.51), encoded by WP_024831681.1.
- Glycerol 3-phosphate + Cis-octadec-11-enoyl-[acyl-carrier protein] (n-C18:1) → 1-octadec-11-enoyl-sn-glycerol 3-phosphate + Acyl carrier protein in the cytosol. Glycerol-3-phosphate acyltransferase (C18:1) (EC 2.3.1.15), encoded by WP_024831457.1 or WP_034848383.1.
- 1-octadec-11-enoyl-sn-glycerol 3-phosphate + Cis-octadec-11-enoyl-[acyl-carrier protein] (n-C18:1) → Acyl carrier protein + 1,2-dioctadec-11-enoyl-sn-glycerol 3-phosphate in the cytosol. 1-octadec-7-enoyl-sn-glycerol 3-phosphate O-acyltransferase (n-C18:1) (EC 2.3.1.51), encoded by WP_024831681.1.
- Glycerol 3-phosphate + Nicotinamide adenine dinucleotide ⇌ Dihydroxyacetone phosphate + H+ + Nicotinamide adenine dinucleotide - reduced in the cytosol. Glycerol-3-phosphate dehydrogenase (NAD) (EC 1.1.1.94), encoded by WP_024831316.1 or WP_024831456.1.
- 2-Acyl-sn-glycero-3-phosphoethanolamine (n-C14:1) + ATP + Tetradecenoate (n-C14:1) → AMP + Phosphatidylethanolamine (ditetradec-7-enoyl, n-C14:1) + Diphosphate in the cytosol. 2-acyl-glycerophospho-ethanolamine acyltransferase (n-C14:1), encoded by WP_024833219.1.
- 2-Acyl-sn-glycero-3-phosphoglycerol (n-C14:1) + ATP + Tetradecenoate (n-C14:1) → AMP + Phosphatidylglycerol (ditetradec-7-enoyl, n-C14:1) + Diphosphate in the cytosol. 2-acyl-glycerophospho-glycerol acyltransferase (n-C14:1), encoded by WP_024833219.1.
- 2-Acyl-sn-glycero-3-phosphoglycerol (n-C12:0) + H2O → Dodecanoate (n-C12:0) + Glycerophosphoglycerol + H+ in the cytosol. Lysophospholipase L2 (2-acylglycerophosphoglycerol, n-C12:0), no gene assigned.
- 2-Acyl-sn-glycero-3-phosphoethanolamine (n-C12:0) + ATP + Dodecanoate (n-C12:0) → AMP + Phosphatidylethanolamine (didodecanoyl, n-C12:0) + Diphosphate in the cytosol. 2-acyl-glycerophospho-ethanolamine acyltransferase (n-C12:0), encoded by WP_024833219.1.
- 2-Acyl-sn-glycero-3-phosphoglycerol (n-C12:0) + ATP + Dodecanoate (n-C12:0) → AMP + Phosphatidylglycerol (didodecanoyl, n-C12:0) + Diphosphate in the cytosol. 2-acyl-glycerophospho-glycerol acyltransferase (n-C12:0), encoded by WP_024833219.1.
- Glycerophosphoglycerol + H2O → Glycerol + Glycerol 3-phosphate + H+ in the cytosol. Glycerophosphodiester phosphodiesterase (Glycerophosphoglycerol) (EC 3.1.4.46), no gene assigned.
- 2-Acyl-sn-glycero-3-phosphoglycerol (n-C14:1) + H2O → Glycerophosphoglycerol + H+ + Tetradecenoate (n-C14:1) in the cytosol. Lysophospholipase L2 (2-acylglycerophosphoglycerol, n-C14:1), no gene assigned.
- 2-Acyl-sn-glycero-3-phosphoglycerol (n-C18:0) + H2O → Glycerophosphoglycerol + H+ + Octadecanoate (n-C18:0) in the cytosol. Lysophospholipase L2 (2-acylglycerophosphoglycerol, n-C18:0), no gene assigned.
- 2-Acyl-sn-glycero-3-phosphoethanolamine (n-C18:0) + ATP + Octadecanoate (n-C18:0) → AMP + Phosphatidylethanolamine (dioctadecanoyl, n-C18:0) + Diphosphate in the cytosol. 2-acyl-glycerophospho-ethanolamine acyltransferase (n-C18:0) (EC 2.3.1.40), encoded by WP_024833219.1.
- 2-Acyl-sn-glycero-3-phosphoglycerol (n-C18:0) + ATP + Octadecanoate (n-C18:0) → AMP + Phosphatidylglycerol (dioctadecanoyl, n-C18:0) + Diphosphate in the cytosol. 2-acyl-glycerophospho-glycerol acyltransferase (n-C18:0), encoded by WP_024833219.1.
- 2-Acyl-sn-glycero-3-phosphoglycerol (n-C18:1) + H2O → Glycerophosphoglycerol + H+ + Octadecenoate (n-C18:1) in the cytosol. Lysophospholipase L2 (2-acylglycerophosphoglycerol, n-C18:1), no gene assigned.
- 2-Acyl-sn-glycero-3-phosphoglycerol (n-C18:1) + ATP + Octadecenoate (n-C18:1) → AMP + Phosphatidylglycerol (dioctadec-11-enoyl, n-C18:1) + Diphosphate in the cytosol. 2-acyl-glycerophospho-glycerol acyltransferase (n-C18:1), encoded by WP_024833219.1.
- H2O + 1,2-didodecanoyl-sn-glycerol 3-phosphate → 1,2-Diacyl-sn-glycerol (didodecanoyl, n-C12:0) + Phosphate in the periplasm. Phosphatidate phosphatase (periplasmic, n-C12:0), no gene assigned.
- H2O + 1,2-ditetradecanoyl-sn-glycerol 3-phosphate → 1,2-Diacyl-sn-glycerol (ditetradecanoyl, n-C14:0) + Phosphate in the periplasm. Phosphatidate phosphatase (periplasmic, n-C14:0), no gene assigned.
- H2O + 1,2-dihexadecanoyl-sn-glycerol 3-phosphate → 1,2-Diacyl-sn-glycerol (dihexadecanoyl, n-C16:0) + Phosphate in the periplasm. Phosphatidate phosphatase (periplasmic, n-C16:0) (EC 3.1.3.4), no gene assigned.
- H2O + 1,2-dioctadecanoyl-sn-glycerol 3-phosphate → 1,2-Diacyl-sn-glycerol (dioctadecanoyl, n-C18:0) + Phosphate in the periplasm. Phosphatidate phosphatase (periplasmic, n-C18:0), no gene assigned.
- H2O + 1,2-dioctadec-11-enoyl-sn-glycerol 3-phosphate → 1,2-Diacyl-sn-glycerol (dioctadec-11-enoyl, n-C18:1) + Phosphate in the periplasm. Phosphatidate phosphatase (periplasmic, n-C18:1), no gene assigned.
- H2O + Phosphatidylglycerophosphate (didodecanoyl, n-C12:0) → Phosphatidylglycerol (didodecanoyl, n-C12:0) + Phosphate in the periplasm. Phosphatidylglycerol phosphate phosphatase (periplasm, n-C14:0) (EC 3.1.3.27), no gene assigned.
- H2O + Phosphatidylglycerol (didodecanoyl, n-C12:0) → 2-Acyl-sn-glycero-3-phosphoglycerol (n-C12:0) + Dodecanoate (n-C12:0) + H+ in the periplasm. Phospholipase A1 (phosphatidylglycerol, n-C12:0) (periplasm), no gene assigned.
- H2O + Phosphatidylglycerophosphate (ditetradecanoyl, n-C14:0) → Phosphatidylglycerol (ditetradecanoyl, n-C14:0) + Phosphate in the periplasm. Phosphatidylglycerol phosphate phosphatase (periplasm, n-C14:0), no gene assigned.
- H2O + Phosphatidylglycerol (ditetradecanoyl, n-C14:0) → 2-Acyl-sn-glycero-3-phosphoglycerol (n-C14:0) + H+ + Tetradecanoate (n-C14:0) in the periplasm. Phospholipase A1 (phosphatidylglycerol, n-C14:0) (periplasm), no gene assigned.
- H2O + Phosphatidylglycerol (ditetradecanoyl, n-C14:0) → 1-Acyl-sn-glycero-3-phosphoglycerol (n-C14:0) + H+ + Tetradecanoate (n-C14:0) in the periplasm. Phospholipase A2 (phosphatidylglycerol, n-C14:0) (periplasm), no gene assigned.
- 1-Acyl-sn-glycero-3-phosphoglycerol (n-C14:0) + H2O → Glycerophosphoglycerol + H+ + Tetradecanoate (n-C14:0) in the periplasm. Lysophospholipase L1 (2-acylglycerophosphoglycerol, n-C14:0) (periplasm), no gene assigned.
- H2O + Phosphatidylglycerophosphate (ditetradec-7-enoyl, n-C14:1) → Phosphatidylglycerol (ditetradec-7-enoyl, n-C14:1) + Phosphate in the periplasm. Phosphatidylglycerol phosphate phosphatase (periplasm, n-C14:1), no gene assigned.
- H2O + Phosphatidylglycerol (ditetradec-7-enoyl, n-C14:1) → 2-Acyl-sn-glycero-3-phosphoglycerol (n-C14:1) + H+ + Tetradecenoate (n-C14:1) in the periplasm. Phospholipase A1 (phosphatidylglycerol, n-C14:1) (periplasm), no gene assigned.
- H2O + Phosphatidylglycerophosphate (dihexadecanoyl, n-C16:0) → Phosphatidylglycerol (dihexadecanoyl, n-C16:0) + Phosphate in the periplasm. Phosphatidylglycerol phosphate phosphatase (periplasm, n-C16:0) (EC 3.1.3.27), no gene assigned.
- H2O + Phosphatidylglycerol (dihexadecanoyl, n-C16:0) → 2-Acyl-sn-glycero-3-phosphoglycerol (n-C16:0) + H+ + Hexadecanoate (n-C16:0) in the periplasm. Phospholipase A1 (phosphatidylglycerol, n-C16:0) (periplasm), no gene assigned.
- H2O + Phosphatidylglycerol (dihexadecanoyl, n-C16:0) → 1-Acyl-sn-glycero-3-phosphoglycerol (n-C16:0) + H+ + Hexadecanoate (n-C16:0) in the periplasm. Phospholipase A2 (phosphatidylglycerol, n-C16:0) (periplasm), no gene assigned.
- 1-Acyl-sn-glycero-3-phosphoglycerol (n-C16:0) + H2O → Glycerophosphoglycerol + H+ + Hexadecanoate (n-C16:0) in the periplasm. Lysophospholipase L1 (2-acylglycerophosphoglycerol, n-C16:0) (periplasm), no gene assigned.
- H2O + Phosphatidylglycerophosphate (dihexadec-9-enoyl, n-C16:1) → Phosphatidylglycerol (dihexadec-9-enoyl, n-C16:1) + Phosphate in the periplasm. Phosphatidylglycerol phosphate phosphatase (periplasm, n-C16:1) (EC 3.1.3.27), no gene assigned.
- 2 Phosphatidylglycerol (dihexadec-9-enoyl, n-C16:1) ⇌ Cardiolipin (tetrahexadec-9-enoyl, n-C16:1) + Glycerol in the periplasm. Cardiolipin synthase (periplasmic, n-C16:1), no gene assigned.
- Cardiolipin (tetrahexadec-9-enoyl, n-C16:1) + H2O → H+ + 1,2-dihexadec-9-enoyl-sn-glycerol 3-phosphate + Phosphatidylglycerol (dihexadec-9-enoyl, n-C16:1) in the periplasm. Cardiolipin hydrolase (periplasm, n-C16:1), no gene assigned.
- H2O + 1,2-dihexadec-9-enoyl-sn-glycerol 3-phosphate → 1,2-Diacyl-sn-glycerol (dihexadec-9-enoyl, n-C16:1) + Phosphate in the periplasm. Phosphatidate phosphatase (periplasmic, n-C16:1), no gene assigned.
- H2O + Phosphatidylglycerol (dihexadec-9-enoyl, n-C16:1) → 2-Acyl-sn-glycero-3-phosphoglycerol (n-C16:1) + H+ + Hexadecenoate (n-C16:1) in the periplasm. Phospholipase A1 (phosphatidylglycerol, n-C16:1) (periplasm), no gene assigned.
- H2O + Phosphatidylglycerophosphate (dioctadecanoyl, n-C18:0) → Phosphatidylglycerol (dioctadecanoyl, n-C18:0) + Phosphate in the periplasm. Phosphatidylglycerol phosphate phosphatase (periplasm, n-C18:0) (EC 3.1.3.27), no gene assigned.
- H2O + Phosphatidylglycerol (dioctadecanoyl, n-C18:0) → 2-Acyl-sn-glycero-3-phosphoglycerol (n-C18:0) + H+ + Octadecanoate (n-C18:0) in the periplasm. Phospholipase A1 (phosphatidylglycerol, n-C18:0) (periplasm), no gene assigned.
- H2O + Phosphatidylglycerophosphate (dioctadec-11-enoyl, n-C18:1) → Phosphatidylglycerol (dioctadec-11-enoyl, n-C18:1) + Phosphate in the periplasm. Phosphatidylglycerol phosphate phosphatase (periplasm, n-C18:1) (EC 3.1.3.27), no gene assigned.
- H2O + Phosphatidylglycerol (dioctadec-11-enoyl, n-C18:1) → 2-Acyl-sn-glycero-3-phosphoglycerol (n-C18:1) + H+ + Octadecenoate (n-C18:1) in the periplasm. Phospholipase A1 (phosphatidylglycerol, n-C18:1) (periplasm), no gene assigned.
- H2O + 1,2-ditetradec-7-enoyl-sn-glycerol 3-phosphate → 2-tetradec-7-enoyl-sn-glycerol 3-phosphate + Tetradecenoate (n-C14:1) in the periplasm. Phospholipase A1 (phosphatidate, n-C14:1) (periplasm) (EC 3.1.1.32), no gene assigned.
- H2O + Phosphatidylethanolamine (didodecanoyl, n-C12:0) → 2-Acyl-sn-glycero-3-phosphoethanolamine (n-C12:0) + Dodecanoate (n-C12:0) + H+ in the periplasm. Phospholipase A1 (phosphatidylethanolamine, n-C12:0) (periplasm), no gene assigned.
- H2O + Phosphatidylethanolamine (ditetradec-7-enoyl, n-C14:1) → 2-Acyl-sn-glycero-3-phosphoethanolamine (n-C14:1) + H+ + Tetradecenoate (n-C14:1) in the periplasm. Phospholipase A1 (phosphatidylethanolamine, n-C14:1) (periplasm), no gene assigned.
- H2O + Phosphatidylethanolamine (dihexadec-9enoyl, n-C16:1) → 2-Acyl-sn-glycero-3-phosphoethanolamine (n-C16:1) + H+ + Hexadecenoate (n-C16:1) in the periplasm. Phospholipase A1 (phosphatidylethanolamine, n-C16:1) (periplasm), no gene assigned.
- H2O + Phosphatidylethanolamine (didodecanoyl, n-C12:0) → 1-Acyl-sn-glycero-3-phosphoethanolamine (n-C12:0) + Dodecanoate (n-C12:0) + H+ in the periplasm. Phospholipase A2 (phosphatidylethanolamine, n-C12:0) (periplasm), no gene assigned.
- 1-Acyl-sn-glycero-3-phosphoethanolamine (n-C12:0) + H2O → Dodecanoate (n-C12:0) + Sn-Glycero-3-phosphoethanolamine + H+ in the periplasm. Lysophospholipase L1 (2-acylglycerophosphoethanolamine, n-C12:0) (periplasm), no gene assigned.
- H2O + Phosphatidylethanolamine (ditetradecanoyl, n-C14:0) → 1-Acyl-sn-glycero-3-phosphoethanolamine (n-C14:0) + H+ + Tetradecanoate (n-C14:0) in the periplasm. Phospholipase A2 (phosphatidylethanolamine, n-C14:0) (periplasm), no gene assigned.
- 1-Acyl-sn-glycero-3-phosphoethanolamine (n-C14:0) + H2O → Sn-Glycero-3-phosphoethanolamine + H+ + Tetradecanoate (n-C14:0) in the periplasm. Lysophospholipase L1 (2-acylglycerophosphoethanolamine, n-C14:0) (periplasm), no gene assigned.
- H2O + Phosphatidylethanolamine (dihexadecanoyl, n-C16:0) → 1-Acyl-sn-glycero-3-phosphoethanolamine (n-C16:0) + H+ + Hexadecanoate (n-C16:0) in the periplasm. Phospholipase A2 (phosphatidylethanolamine, n-C16:0) (periplasm), no gene assigned.
- 1-Acyl-sn-glycero-3-phosphoethanolamine (n-C16:0) + H2O → Sn-Glycero-3-phosphoethanolamine + H+ + Hexadecanoate (n-C16:0) in the periplasm. Lysophospholipase L1 (2-acylglycerophosphoethanolamine, n-C16:0) (periplasm), no gene assigned.
- H2O + Phosphatidylethanolamine (dihexadec-9enoyl, n-C16:1) → 1-Acyl-sn-glycero-3-phosphoethanolamine (n-C16:1) + H+ + Hexadecenoate (n-C16:1) in the periplasm. Phospholipase A2 (phosphatidylethanolamine, n-C16:1) (periplasm), no gene assigned.
- 1-Acyl-sn-glycero-3-phosphoethanolamine (n-C16:1) + H2O → Sn-Glycero-3-phosphoethanolamine + H+ + Hexadecenoate (n-C16:1) in the periplasm. Lysophospholipase L1 (2-acylglycerophosphoethanolamine, n-C16:1) (periplasm), no gene assigned.
- H2O + Phosphatidylethanolamine (dioctadecanoyl, n-C18:0) → 1-Acyl-sn-glycero-3-phosphoethanolamine (n-C18:0) + H+ + Octadecanoate (n-C18:0) in the periplasm. Phospholipase A2 (phosphatidylethanolamine, n-C18:0) (periplasm), no gene assigned.
- 1-Acyl-sn-glycero-3-phosphoethanolamine (n-C18:0) + H2O → Sn-Glycero-3-phosphoethanolamine + H+ + Octadecanoate (n-C18:0) in the periplasm. Lysophospholipase L1 (2-acylglycerophosphoethanolamine, n-C18:0) (periplasm), no gene assigned.
- H2O + Phosphatidylethanolamine (dioctadec-11-enoyl, n-C18:1) → 1-Acyl-sn-glycero-3-phosphoethanolamine (n-C18:1) + H+ + Octadecenoate (n-C18:1) in the periplasm. Phospholipase A2 (phosphatidylethanolamine, n-C18:1) (periplasm), no gene assigned.
- 1-Acyl-sn-glycero-3-phosphoethanolamine (n-C18:1) + H2O → Sn-Glycero-3-phosphoethanolamine + H+ + Octadecenoate (n-C18:1) in the periplasm. Lysophospholipase L1 (2-acylglycerophosphoethanolamine, n-C18:1) (periplasm), no gene assigned.
- 5 H+ + 3 Nicotinamide adenine dinucleotide - reduced + Sulfite → 3 H2O + Hydrogen sulfide + 3 Nicotinamide adenine dinucleotide in the cytosol. Sulfite reductase, no gene assigned.